Organism: Mesorhizobium alhagi CCNWXJ12-2. Proteins placed by automatic annotation (unreviewed entries).

Sub-pathway: glycine from L-serine
Step 1 of 1: glycine hydroxymethyltransferase (EC 2.1.2.1). Genes: glyA (MAXJ12_15484, H0HSF8), glyA (MAXJ12_23052, H0HWP5)
  (6R)-5,10-methylene-5,6,7,8-tetrahydrofolate + glycine + H2O = (6S)-5,6,7,8-tetrahydrofolate + L-serine [RHEA:15481]

Pathway: glycine biosynthesis (amino-acid biosynthesis) in Mesorhizobium alhagi CCNWXJ12-2.
